AMP biosynthesis via salvage pathway in Pyricularia oryzae 70-15

Class: Purine metabolism. Proteins placed by automatic annotation (unreviewed entries).

Sub-pathway: AMP from adenine
Step 1 of 1: adenine phosphoribosyltransferase (EC 2.4.2.7). Genes: MGG_17399 (G4NB13)
  AMP + diphosphate = 5-phospho-alpha-D-ribose 1-diphosphate + adenine [RHEA:16609]

Sub-pathway: AMP from adenosine
Step 1 of 1: adenosine kinase (EC 2.7.1.20). Genes: MGG_06270 (G4N8F5)
  adenosine + ATP = AMP + ADP + H(+) [RHEA:20824]
